Cytoskeleton organisation > microtubular network > microtubule Tubulin heterodimer formation > gamma-Tubulin Ring Complex (gamma-TuRC) > component GCP6
Malus domestica, MapMan bin assignment (PLAZA 5.0)

Identifier: 20.1.2.1.6
Parent bin: Cytoskeleton organisation > microtubular network > microtubule Tubulin heterodimer formation > gamma-Tubulin Ring Complex (gamma-TuRC)

Genes assigned to this bin (3):
- MD03G1162300
- MD03G1162400
- MD11G1178600
